A KEGG organism pathway
Organism: Pigmentibacter sp. JX0631 (Prokaryotes > Bacteria > Bdellovibrionota > Pigmentibacter)
Genes are placed on KEGG's reference pathway by orthology. The organism may not use every step.

## Genes
- mutS (QEJ31_12300): DNA mismatch repair protein MutS [K03555]
- mutL (QEJ31_13880): DNA mismatch repair endonuclease MutL [K03572]
- QEJ31_07135: UvrD-helicase domain-containing protein [K03657; EC 5.6.2.4]
- xseA (QEJ31_01585): exodeoxyribonuclease VII large subunit [K03601; EC 3.1.11.6]
- recJ (QEJ31_12405): single-stranded-DNA-specific exonuclease RecJ [K07462; EC 3.1.-.-]
- QEJ31_06985: single-stranded DNA-binding protein [K03111]
- dnaE (QEJ31_10040): DNA polymerase III subunit alpha [K02337; EC 2.7.7.7]
- QEJ31_07255: DNA polymerase III subunit beta [K02338; EC 2.7.7.7]
- QEJ31_13720: 3'-5' exonuclease [K02342; EC 2.7.7.7]
- ligA (QEJ31_08180): NAD-dependent DNA ligase LigA [K01972; EC 6.5.1.2]
- QEJ31_02675: DNA adenine methylase [K06223; EC 2.1.1.72]

The pathway described above: Mismatch repair - Pigmentibacter sp. JX0631
KEGG pathway pij03430
Class: Genetic Information Processing > Replication and repair
